Organism: Chlamydomonas reinhardtii
Source: MapMan bin assignment (PLAZA 5.0)

Genes assigned to this bin (1):
- CHLRE_10g466250v5 (uncharacterized protein)

MapMan bin: Protein biosynthesis > ribosome biogenesis > small ribosomal subunit (SSU) > SSU processome > pre-40S ribosomal subunit nuclear assembly > UtpB module > assembly factor (UTP21)
Identifier: 17.1.3.2.1.3.2
Parent bin: Protein biosynthesis > ribosome biogenesis > small ribosomal subunit (SSU) > SSU processome > pre-40S ribosomal subunit nuclear assembly > UtpB module
